One subsystem of EMBL GEMs Rhodococcus fascians A44A A44a, a genome-scale metabolic model of Rhodococcus fascians A44A A44a: 20 reactions and 14 genes.
The model file names no subsystems; reactions are grouped by the subsystem or pathway that their identifiers have in BiGG, VMH, KEGG or MetaCyc, so a group may be only a fragment of its pathway.

- D-Alanyl-D-alanine + H2O -> 2 D-Alanine in the cytosol. D-alanine-D-alanine dipeptidase (EC 3.4.13.22), encoded by WP_019667976.1.
- H2O + Two disacharide linked murein units, tetrapeptide corsslinked tetrapeptide (A2pm->D-ala) (middle of chain) -> Two linked disacharide tetrapeptide murein units (uncrosslinked, middle of chain) in the periplasm. Murein D,D-endopeptidase (murein4px4p) (periplasm), encoded by WP_037164179.1.
- Two linked disacharide tetrapeptide murein units (uncrosslinked, middle of chain) -> 2 N-Acetyl-D-glucosamine(anhydrous)N-Acetylmuramyl-tetrapeptide in the periplasm. Murein lytic transglycosylase (murein4p4p) (periplasm), no gene assigned.
- N-Acetyl-D-glucosamine(anhydrous)N-Acetylmuramyl-tetrapeptide + H2O -> L-alanine-D-glutamate-meso-2,6-diaminoheptanedioate-D-alanine + N-Acetyl-D-glucosamine(anhydrous)N-Acetylmuramic acid in the periplasm. N-Acetyl-D-glucosamine(anhydrous)N-Acetylmuramyl-tetrapeptide amidase (periplasm), encoded by WP_080738128.1.
- ATP [cytosol] + H2O [cytosol] + L-alanine-D-glutamate-meso-2,6-diaminoheptanedioate-D-alanine [periplasm] -> L-alanine-D-glutamate-meso-2,6-diaminoheptanedioate-D-alanine [cytosol] + ADP [cytosol] + H+ [cytosol] + Phosphate [cytosol]. Tetrapeptide (LalaDgluMdapDala) transport via ABC system (periplasm), encoded by WP_020110703.1 and WP_033190085.1 and WP_037182661.1 and WP_052060042.1 and WP_052060072.1.
- L-alanine-D-glutamate-meso-2,6-diaminoheptanedioate-D-alanine + H2O -> L-alanine-D-glutamate-meso-2,6-diaminoheptanedioate + D-Alanine in the cytosol. Tetrapeptide L,D-carboxypeptidase, no gene assigned.
- L-alanine-D-glutamate-meso-2,6-diaminoheptanedioate + ATP + UDP-N-acetylmuramate -> ADP + H+ + Phosphate + UDP-N-acetylmuramoyl-L-alanyl-D-gamma-glutamyl-meso-2,6-diaminopimelate in the cytosol. UDP-N-acetylmuramate:L-alanyl-gamma-D-glutamyl-meso-diaminopimelate ligase, no gene assigned.
- N-Acetyl-D-glucosamine(anhydrous)N-Acetylmuramic acid [periplasm] + H+ [periplasm] -> N-Acetyl-D-glucosamine(anhydrous)N-Acetylmuramic acid [cytosol] + H+ [cytosol]. GlcNAc-anhMurNAc transport in via proton symport (periplasm), encoded by WP_020113293.1.
- N-Acetyl-D-glucosamine(anhydrous)N-Acetylmuramic acid + H2O -> N-Acetyl-D-glucosamine + 1,6-anhydrous-N-Acetylmuramate in the cytosol. N-Acetyl-D-glucosamine(anhydrous)N-Acetylmuramyl beta -1,4-N-acetylglucosaminidase, encoded by WP_019665571.1.
- N-Acetyl-D-glucosamine + ATP -> N-Acetyl-D-glucosamine 6-phosphate + ADP + H+ in the cytosol. N-acetylglucosamine kinase (EC 2.7.1.59), no gene assigned.
- 1,6-anhydrous-N-Acetylmuramate + ATP + H2O -> N-acetylmuramate 6-phosphate + ADP + H+ in the cytosol. 1,6-anhydrous-N-Acetylmuramate kinase, no gene assigned.
- N-Acetyl-D-glucosamine(anhydrous)N-Acetylmuramyl-tetrapeptide [periplasm] + H+ [periplasm] -> N-Acetyl-D-glucosamine(anhydrous)N-Acetylmuramyl-tetrapeptide [cytosol] + H+ [cytosol]. GlcNAc-anhMurNAc tetrapeptide transport in via proton symport (periplasm), encoded by WP_020113293.1.
- N-Acetyl-D-glucosamine(anhydrous)N-Acetylmuramyl-tetrapeptide + H2O -> L-alanine-D-glutamate-meso-2,6-diaminoheptanedioate-D-alanine + N-Acetyl-D-glucosamine(anhydrous)N-Acetylmuramic acid in the cytosol. N-Acetyl-D-glucosamine(anhydrous)N-Acetylmuramyl-tetrapeptide amidase, encoded by WP_080738128.1.
- N-Acetyl-D-glucosamine(anhydrous)N-Acetylmuramyl-tetrapeptide + H2O -> N-Acetyl-D-glucosamine + 1,6-anhydrous-N-Acetylmuramyl-tetrapeptide in the cytosol. N-Acetyl-D-glucosamine(anhydrous)N-Acetylmuramyl-tetrapeptide beta -1,4-N-acetylglucosaminidase, encoded by WP_019665571.1.
- 1,6-anhydrous-N-Acetylmuramyl-tetrapeptide + H2O -> L-alanine-D-glutamate-meso-2,6-diaminoheptanedioate-D-alanine + 1,6-anhydrous-N-Acetylmuramate in the cytosol. Anhydrous-N-Acetylmuramyl-tetrapeptide amidase, encoded by WP_080738128.1.
- H2O + Two disacharide linked murein units, pentapeptide crosslinked tetrapeptide (A2pm->D-ala) (middle of chain) -> Two linked disacharide pentapeptide and tetrapeptide murein units (uncrosslinked, middle of chain) in the periplasm. Murein D,D-endopeptidase (murein5px4p) (periplasm), encoded by WP_037164179.1.
- H2O + Two disacharide linked murein units, pentapeptide corsslinked tripeptide (A2pm->A2pm) (middle of chain) -> Two linked disacharide pentapeptide and tripeptide murein units (uncrosslinked, middle of chain) in the periplasm. Murein L,D-endopeptidase (murein5px3p) (periplasm), encoded by WP_019664173.1 or WP_019664793.1 or WP_037143347.1 or WP_037185090.1.
- Two linked disacharide tetrapeptide and tripeptide murein units (uncrosslinked, middle of chain) -> N-Acetyl-D-glucosamine(anhydrous)N-Acetylmuramyl-tripeptide + N-Acetyl-D-glucosamine(anhydrous)N-Acetylmuramyl-tetrapeptide in the periplasm. Murein lytic transglycosylase (murein4p3p) (periplasm), no gene assigned.
- N-Acetyl-D-glucosamine(anhydrous)N-Acetylmuramyl-tripeptide [periplasm] + H+ [periplasm] -> N-Acetyl-D-glucosamine(anhydrous)N-Acetylmuramyl-tripeptide [cytosol] + H+ [cytosol]. GlcNAc-anhMurNAc tripeptide transport in via proton symport (periplasm), encoded by WP_020113293.1.
- N-Acetyl-D-glucosamine(anhydrous)N-Acetylmuramyl-tripeptide + H2O -> L-alanine-D-glutamate-meso-2,6-diaminoheptanedioate + N-Acetyl-D-glucosamine(anhydrous)N-Acetylmuramic acid in the cytosol. N-Acetyl-D-glucosamine(anhydrous)N-Acetylmuramyl-tripeptide amidase, encoded by WP_080738128.1.

Genes: WP_020110703.1, WP_033190085.1, WP_037182661.1, WP_052060042.1, WP_052060072.1, WP_080738128.1, WP_020113293.1, WP_019665571.1, WP_019667976.1, WP_037164179.1, WP_019664173.1, WP_019664793.1, WP_037143347.1, WP_037185090.1

Subsystem: Murein Recycling